CTP biosynthesis via de novo pathway in Thermococcus cleftensis

Class: Pyrimidine metabolism. Proteins placed by automatic annotation (unreviewed entries).

Sub-pathway: UDP from UMP (UMPK route)
Step 1 of 1: UMP kinase (EC 2.7.4.22). Genes: pyrH (CL1_1372, I3ZV37)
  UMP + ATP = UDP + ADP [RHEA:24400]

Sub-pathway: CTP from UDP
Step 2 of 2: CTP synthase (glutamine hydrolyzing) (EC 6.3.4.2). Genes: pyrG (CL1_0349, I3ZS76)
  UTP + L-glutamine + ATP + H2O = CTP + L-glutamate + ADP + phosphate + 2 H(+) [RHEA:26426]
  UTP + NH4(+) + ATP = CTP + ADP + phosphate + 2 H(+) [RHEA:16597]
  L-glutamine + H2O = L-glutamate + NH4(+) [RHEA:15889]
